Organism: Tarenaya hassleriana
Source: MapMan bin assignment (PLAZA 5.0)

Genes assigned to this bin (5):
THA.LOC104811725, THA.LOC104811755, THA.LOC104814636, THA.LOC104817739, THA.LOC104817763

MapMan bin: Cell cycle organisation > cytokinesis > phragmoplast disassembly > NACK-PQR signalling pathway > MAPK-kinase (NQK/ANQ)
Identifier: 13.4.4.1.3
Parent bin: Cell cycle organisation > cytokinesis > phragmoplast disassembly > NACK-PQR signalling pathway
